Organism: Oryza barthii
Source: ObarthiiCyc enzyme list, placed on PMN pathways by enzyme name (computationally predicted pathway/genome database)

Steps:
1. geranyl diphosphate + 7 3-methylbut-3-en-1-yl diphosphate => all-trans-nonaprenyl diphosphate + 7 diphosphate (EC 2.5.1.84)
   enzyme: solanesyl diphosphate synthase, encoded by OBART08G05430, OBART06G24680, OBART12G08060, OBART05G27180

Genes (4): OBART08G05430, OBART06G24680, OBART12G08060, OBART05G27180

This is the pathway nonaprenyl diphosphate biosynthesis I

Identifier: PWY-5805
Synonyms: solanesyl diphosphate biosynthesis; solanesyl pyrophosphate biosynthesis
Pathway class: All-trans Polyprenyl Diphosphate Biosynthesis
Part of: superpathway of plastoquinol biosynthesis
Linked pathways: all-trans-nonaprenyl diphosphate -> demethylmenaquinol-9 biosynthesis; all-trans-nonaprenyl diphosphate -> demethylmenaquinol-9 biosynthesis
Evidence in the reference record: experimental

Summary (from the reference record of this pathway):
Summary from MetaCyc: Isoprenoids are among the most diverse and widely distributed natural compounds. They include both essential products (sterols, quinones, prenylated proteins, chlorophylls) and secondary metabolites (plant terpenoids and hormones) [PMID 15024605]. In this pathway geranyl diphosphate and multiple units of isopentenyl diphosphate (IPP) undergo a series of polymerizations to form a polyisoprenoid chain of nine units, known as all-trans-nonaprenyl diphosphate or solanesyl diphosphate. The sequential addition of isoprenyl units to geranyl diphosphate is performed by polyprenyl diphosphate synthase enzymes such as the Rhodobacter capsulatus enzyme solanesyl diphosphate synthase. Isoprenoid units are added to a maximal length that is determined by the specific enzyme. Most organisms generate polyprenyl chains of predominantly one length. Once completed, the polyprenyl chain is incorporated into other molecules, such as quinones. On the other hand, the enzyme that attaches the polyprenyl chain to the quinone precursor molecule does not have a preference towards a particular length. Thus, the length of the polyprenyl chain in the mature quinone molecule is determined by the predominant polyprenyl diphosphate synthase enzyme of the organism. Quinones with nine isoprenyl units in the side chains are very common. They are the predominant form of plastoquinones, found in green plants and cyanobacteria, and are the major quinones in some large Gram-negative and Gram-positive genera, including the Pseudomonads and the Streptococci. For a review detailing the distribution of polyprenyl chain length in different bacteria, see [PMID 7022156]. Nine-isoprenyl quinones are also found in many animals, including the rat.
